Organism: Paraburkholderia graminis C4D1M. Proteins placed by automatic annotation (unreviewed entries).

Sub-pathway: D-glyceraldehyde 3-phosphate and beta-D-fructose 6-phosphate from D-ribose 5-phosphate and D-xylulose 5-phosphate (non-oxidative stage)
Step 2 of 3: transaldolase (EC 2.2.1.2). Genes: tal (BgramDRAFT_1815, B1FY36)
  D-sedoheptulose 7-phosphate + D-glyceraldehyde 3-phosphate = D-erythrose 4-phosphate + beta-D-fructose 6-phosphate [RHEA:17053]

Sub-pathway: D-ribulose 5-phosphate from D-glucose 6-phosphate (oxidative stage)
Step 1 of 3: glucose-6-phosphate dehydrogenase (NADP(+)) (EC 1.1.1.49); glucose-6-phosphate dehydrogenase [NAD(P)(+)] (EC 1.1.1.363). Genes: zwf (BgramDRAFT_0792, B1FUS3), zwf (BgramDRAFT_1951, B1FX87)
  D-glucose 6-phosphate + NADP(+) = 6-phospho-D-glucono-1,5-lactone + NADPH + H(+) [RHEA:15841]
Step 2 of 3: 6-phosphogluconolactonase (EC 3.1.1.31). Genes: pgl (BgramDRAFT_1952, B1FX88)
  6-phospho-D-glucono-1,5-lactone + H2O = 6-phospho-D-gluconate + H(+) [RHEA:12556]
Step 3 of 3: phosphogluconate dehydrogenase (NADP(+)-dependent, decarboxylating) (EC 1.1.1.44). Genes: BgramDRAFT_2653 (B1FZZ3)
  6-phospho-D-gluconate + NADP(+) = D-ribulose 5-phosphate + CO2 + NADPH [RHEA:10116]

Not placed at a step:
Other members. Genes: BgramDRAFT_0515 (B1FT42)

Pathway: pentose phosphate pathway (carbohydrate degradation) in Paraburkholderia graminis C4D1M.
